Organism: Durio zibethinus
Source: MapMan bin assignment (PLAZA 5.0)

Genes assigned to this bin (3):
- Duzib133G0192
- Duzib138G1611
- Duzib211G0655

MapMan bin: Cellular respiration > oxidative phosphorylation > NADH dehydrogenase complex > module N (electron input) > component NQO2
Identifier: 2.4.1.1.2
Parent bin: Cellular respiration > oxidative phosphorylation > NADH dehydrogenase complex > module N (electron input)
